Mycolic acid biosynthesis in Mycolicibacterium fluoranthenivorans

Class: Lipid metabolism. Proteins placed by automatic annotation (unreviewed entries).

Member: enoyl-[acyl-carrier-protein] reductase (NADH) (EC 1.3.1.9). Genes: FHU31_002938 (A0A7X5ZDD8)
  a 2,3-saturated acyl-CoA + NAD(+) = a (2E)-enoyl-CoA + NADH + H(+) [RHEA:18177]
  a 2,3-saturated acyl-[ACP] + NAD(+) = a (2E)-enoyl-[ACP] + NADH + H(+) [RHEA:10240]
Other members. Genes: FHU31_004377 (A0A7X5U2U5), FHU31_004376 (A0A7X5U2X8)
